Organism: Denitrobaculum tricleocarpae. Proteins placed by automatic annotation (unreviewed entries).

Sub-pathway: CO(2) and formate from oxalate
Step 1 of 2: formyl-CoA transferase (EC 2.8.3.16). Genes: frc (FKG95_08550, A0A545TYI4)
  formyl-CoA + oxalate = oxalyl-CoA + formate [RHEA:16545]

Pathway: oxalate degradation (metabolic intermediate degradation) in Denitrobaculum tricleocarpae.
